Organism: Sphingomonas pseudosanguinis. Proteins placed by automatic annotation (unreviewed entries).

Sub-pathway: phenylpyruvate from prephenate
Step 1 of 1: prephenate dehydratase (EC 4.2.1.51). Genes: GGR48_000610 (A0A7W6A6R3)
  prephenate + H(+) = 3-phenylpyruvate + CO2 + H2O [RHEA:21648]

Pathway: L-phenylalanine biosynthesis (amino-acid biosynthesis) in Sphingomonas pseudosanguinis.
